# Biosynthesis of various plant secondary metabolites - Ogataea parapolymorpha
KEGG pathway opa00999
Organism: Ogataea parapolymorpha (Eukaryotes > Fungi > Ascomycetes > Pichiomycetes)
The steps and any description are KEGG's general ones. This genome's genes are matched to them by orthology.
Class: Metabolism > Biosynthesis of other secondary metabolites

## Reactions
- L-Methionine => S-Adenosyl-L-methionine. Orthophosphate + Diphosphate + S-Adenosyl-L-methionine <=> ATP + L-Methionine + H2O (R00177, EC 2.5.1.6). Catalysed by S-adenosylmethionine synthetase: HPODL_00414.
- cis-beta-D-Glucosyl-2-hydroxycinnamate => cis-2-Hydroxycinnamate. cis-beta-D-Glucosyl-2-hydroxycinnamate + H2O <=> cis-2-Hydroxycinnamate + D-Glucose (R04998, EC 3.2.1.21). Catalysed by beta-glucosidase: HPODL_01992, HPODL_03777, HPODL_04537, HPODL_05055.
- 3-Dehydroshikimate => 3,5-Dehydroshikimate. 3-Dehydroshikimate + NADP+ <=> 3,5-Dehydroshikimate + NADPH + H+ (R12885, EC 1.1.1.25). Catalysed by pentafunctional AROM polypeptide: HPODL_04497.
